A KEGG organism pathway
Organism: Floricoccus penangensis (Prokaryotes > Bacteria > Bacilli > Floricoccus)
The steps and any description are KEGG's general ones. This genome's genes are matched to them by orthology.
Only part of this genome's gene assignments is listed here.

Reactions
  Acetyl-CoA <=> Acetoacetyl-CoA. 2 Acetyl-CoA <=> CoA + Acetoacetyl-CoA (R00238, EC 2.3.1.9). Catalysed by acetyl-CoA C-acetyltransferase: KIW23_08360.
  Pyruvate => Acetyl-CoA. Acetyl-CoA + Formate <=> CoA + Pyruvate (R00212, EC 2.3.1.54). Catalysed by formate C-acetyltransferase: pflB (KIW23_02005).
  Pyruvate => (S)-2-Acetolactate. (S)-2-Acetolactate + CO2 <=> 2 Pyruvate (R00226, EC 2.2.1.6). Catalysed by acetolactate synthase I/II/III large subunit: alsS (KIW23_05935), ilvB (KIW23_10190).
  (S)-2-Acetolactate => (R)-Acetoin. (S)-2-Acetolactate <=> (R)-Acetoin + CO2 (R02948, EC 4.1.1.5). Catalysed by acetolactate decarboxylase: budA (KIW23_04010).
  (R)-Acetoin <=> (R,R)-Butane-2,3-diol. (R,R)-Butane-2,3-diol + NAD+ <=> (R)-Acetoin + NADH + H+ (R02946, EC 1.1.1.4). Catalysed by meso-butanediol dehydrogenase / (S,S)-butanediol dehydrogenase / diacetyl reductase: KIW23_05860, KIW23_07435.
  Diacetyl => (R)-Acetoin. (R)-Acetoin + NAD+ <=> Diacetyl + NADH + H+ (R02855, EC 1.1.1.303). Catalysed by meso-butanediol dehydrogenase / (S,S)-butanediol dehydrogenase / diacetyl reductase: KIW23_05860, KIW23_07435.
  Diacetyl => (S)-Acetoin. Diacetyl + NADH + H+ <=> (S)-Acetoin + NAD+ (R09078, EC 1.1.1.304). Catalysed by meso-butanediol dehydrogenase / (S,S)-butanediol dehydrogenase / diacetyl reductase: KIW23_05860, KIW23_07435.
  (S)-Acetoin <=> (S,S)-Butane-2,3-diol. (S,S)-Butane-2,3-diol + NAD+ <=> (S)-Acetoin + NADH + H+ (R03707, EC 1.1.1.76). Catalysed by meso-butanediol dehydrogenase / (S,S)-butanediol dehydrogenase / diacetyl reductase: KIW23_05860, KIW23_07435.
  Pyruvate => Acetyl-CoA. 2 Reduced ferredoxin + Acetyl-CoA + CO2 + 2 H+ <=> 2 Oxidized ferredoxin + Pyruvate + CoA (R01196, EC 1.2.7.1). Catalysed by pyruvate-ferredoxin/flavodoxin oxidoreductase: nifJ (KIW23_06610).
  Butanal => Butanoyl-CoA. Butanal + CoA + NAD+ <=> Butanoyl-CoA + NADH + H+ (R01172, EC 1.2.1.10). Catalysed by acetaldehyde dehydrogenase / alcohol dehydrogenase: adhE (KIW23_09720).
  Glutaconyl-1-CoA => Crotonoyl-CoA. Glutaconyl-1-CoA <=> Crotonoyl-CoA + CO2 (R03028, EC 1.3.8.6, 7.2.4.5). Catalysed by carboxybiotin decarboxylase: KIW23_09230; glutaconyl-CoA/methylmalonyl-CoA decarboxylase subunit gamma: KIW23_09235.
  meso-2,3-Butanediol <=> (R)-Acetoin. meso-2,3-Butanediol + NAD+ <=> (R)-Acetoin + NADH + H+ (R10505, EC 1.1.1.-). Catalysed by meso-butanediol dehydrogenase / (S,S)-butanediol dehydrogenase / diacetyl reductase: KIW23_05860, KIW23_07435.

This pathway is Butanoate metabolism - Floricoccus penangensis.
KEGG pathway fpen00650
Class: Metabolism > Carbohydrate metabolism
